Pathway: Terpenoid backbone biosynthesis - Natronoglycomyces albus
KEGG pathway nav00900
Organism: Natronoglycomyces albus (Prokaryotes > Bacteria > Actinomycetota > Natronoglycomyces)
Genes are placed on KEGG's reference pathway by orthology. The organism may not use every step.
Class: Metabolism > Metabolism of terpenoids and polyketides

Terpenoids, also known as isoprenoids, are a large class of natural products consisting of isoprene (C5) units. There are two biosynthetic pathways, the mevalonate pathway and the non-mevalonate pathway or the MEP/DOXP pathway, for the terpenoid building blocks: isopentenyl diphosphate (IPP) and dimethylallyl diphosphate (DMAPP). The action of prenyltransferases then generates higher-order building blocks: geranyl diphosphate (GPP), farsenyl diphosphate (FPP), and geranylgeranyl diphosphate (GGPP), which are the precursors of monoterpenoids (C10), sesquiterpenoids (C15), and diterpenoids (C20), respectively. Condensation of these building blocks gives rise to the precursors of sterols (C30) and carotenoids (C40). The MEP/DOXP pathway is absent in higher animals and fungi, but in green plants the MEP/DOXP and mevalonate pathways co-exist in separate cellular compartments. The MEP/DOXP pathway, operating in the plastids, is responsible for the formation of essential oil monoterpenes and linalyl acetate, some sesquiterpenes, diterpenes, and carotenoids and phytol. The mevalonate pathway, operating in the cytosol, gives rise to triterpenes, sterols, and most sesquiterpenes.

C5 isoprenoid biosynthesis, non-mevalonate pathway (module M00096, partly present):
(1) D-Glyceraldehyde 3-phosphate + Pyruvate <=> 1-Deoxy-D-xylulose 5-phosphate. Pyruvate + D-Glyceraldehyde 3-phosphate <=> 1-Deoxy-D-xylulose 5-phosphate + CO2 (R05636, EC 2.2.1.7). Catalysed by 1-deoxy-D-xylulose-5-phosphate synthase: JQS30_05690.
(2) 1-Deoxy-D-xylulose 5-phosphate => 2-C-Methyl-D-erythritol 4-phosphate. 2-C-Methyl-D-erythritol 4-phosphate + NADP+ <=> 1-Deoxy-D-xylulose 5-phosphate + NADPH + H+ (R05688, EC 1.1.1.267). Catalysed by 1-deoxy-D-xylulose-5-phosphate reductoisomerase: JQS30_04820.
(3) 2-C-Methyl-D-erythritol 4-phosphate => 4-(Cytidine 5'-diphospho)-2-C-methyl-D-erythritol. 2-C-Methyl-D-erythritol 4-phosphate + CTP <=> 4-(Cytidine 5'-diphospho)-2-C-methyl-D-erythritol + Diphosphate (R05633, EC 2.7.7.60). Catalysed by 2-C-methyl-D-erythritol 4-phosphate cytidylyltransferase: JQS30_14680, JQS30_15065.
(4) 4-(Cytidine 5'-diphospho)-2-C-methyl-D-erythritol => 2-Phospho-4-(cytidine 5'-diphospho)-2-C-methyl-D-erythritol. 4-(Cytidine 5'-diphospho)-2-C-methyl-D-erythritol + ATP <=> 2-Phospho-4-(cytidine 5'-diphospho)-2-C-methyl-D-erythritol + ADP (R05634, EC 2.7.1.148). Catalysed by 4-diphosphocytidyl-2-C-methyl-D-erythritol kinase: JQS30_00785.
(5) 2-Phospho-4-(cytidine 5'-diphospho)-2-C-methyl-D-erythritol => 2-C-Methyl-D-erythritol 2,4-cyclodiphosphate. 2-Phospho-4-(cytidine 5'-diphospho)-2-C-methyl-D-erythritol <=> 2-C-Methyl-D-erythritol 2,4-cyclodiphosphate + CMP (R05637, EC 4.6.1.12). Catalysed by 2-C-methyl-D-erythritol 2,4-cyclodiphosphate synthase: JQS30_14685.
(6) 2-C-Methyl-D-erythritol 2,4-cyclodiphosphate => 1-Hydroxy-2-methyl-2-butenyl 4-diphosphate. 2-C-Methyl-D-erythritol 2,4-cyclodiphosphate + 2 Reduced ferredoxin <=> 1-Hydroxy-2-methyl-2-butenyl 4-diphosphate + H2O + 2 Oxidized ferredoxin (R08689, EC 1.17.7.1). Catalysed by (E)-4-hydroxy-3-methylbut-2-enyl-diphosphate synthase: ispG (JQS30_04830). Alternatively: 1-Hydroxy-2-methyl-2-butenyl 4-diphosphate + H2O + Oxidized flavodoxin <=> 2-C-Methyl-D-erythritol 2,4-cyclodiphosphate + Reduced flavodoxin (R10859, EC 1.17.7.3). Catalysed by (E)-4-hydroxy-3-methylbut-2-enyl-diphosphate synthase: ispG.
(7) 1-Hydroxy-2-methyl-2-butenyl 4-diphosphate => Isopentenyl diphosphate. 1-Hydroxy-2-methyl-2-butenyl 4-diphosphate + 2 Reduced ferredoxin + 2 H+ <=> Isopentenyl diphosphate + 2 Oxidized ferredoxin + H2O (R05884, EC 1.17.7.4). Catalysed by 4-hydroxy-3-methylbut-2-en-1-yl diphosphate reductase: JQS30_12755.
(8) Isopentenyl diphosphate <=> Dimethylallyl diphosphate. Reaction R01123. No gene is listed for this step.

C10-C20 isoprenoid biosynthesis, bacteria (module M00364, partly present):
(1) Dimethylallyl diphosphate + Isopentenyl diphosphate => Geranyl diphosphate. Dimethylallyl diphosphate + Isopentenyl diphosphate <=> Diphosphate + Geranyl diphosphate (R01658, EC 2.5.1.1). Catalysed by geranylgeranyl diphosphate synthase, type I: JQS30_08645.
(2) Geranyl diphosphate + Isopentenyl diphosphate => trans,trans-Farnesyl diphosphate. Geranyl diphosphate + Isopentenyl diphosphate <=> Diphosphate + trans,trans-Farnesyl diphosphate (R02003, EC 2.5.1.10). Catalysed by geranylgeranyl diphosphate synthase, type I: JQS30_08645.
(3) trans,trans-Farnesyl diphosphate + Isopentenyl diphosphate => Geranylgeranyl diphosphate. trans,trans-Farnesyl diphosphate + Isopentenyl diphosphate <=> Diphosphate + Geranylgeranyl diphosphate (R02061, EC 2.5.1.29). Catalysed by geranylgeranyl diphosphate synthase, type I: JQS30_08645.

Further reactions:
  Acetyl-CoA <=> Acetoacetyl-CoA. 2 Acetyl-CoA <=> CoA + Acetoacetyl-CoA (R00238, EC 2.3.1.9). Catalysed by acetyl-CoA C-acetyltransferase: JQS30_03410.
  trans-Anhydromevalonate 5-phosphate => Isopentenyl phosphate. trans-Anhydromevalonate 5-phosphate <=> Isopentenyl phosphate + CO2 (R12895, EC 4.1.1.126). Catalysed by flavin prenyltransferase: JQS30_02510.
  Geranyl diphosphate + Isopentenyl diphosphate => 2-cis,6-trans-Farnesyl diphosphate. Geranyl diphosphate + Isopentenyl diphosphate <=> 2-cis,6-trans-Farnesyl diphosphate + Diphosphate (R08528, EC 2.5.1.68). Catalysed by short-chain Z-isoprenyl diphosphate synthase: JQS30_02845.
  2-cis,6-trans-Farnesyl diphosphate => trans,polycis-Polyprenyl diphosphate. 2-cis,6-trans-Farnesyl diphosphate + n Isopentenyl diphosphate <=> n Diphosphate + trans,polycis-Polyprenyl diphosphate (R09731, EC 2.5.1.88). Catalysed by trans,polycis-polyprenyl diphosphate synthase: JQS30_11505.
  1-Hydroxy-2-methyl-2-butenyl 4-diphosphate => Dimethylallyl diphosphate. Dimethylallyl diphosphate + 2 Oxidized ferredoxin + H2O <=> 1-Hydroxy-2-methyl-2-butenyl 4-diphosphate + 2 Reduced ferredoxin + 2 H+ (R08210, EC 1.17.7.4). Catalysed by 4-hydroxy-3-methylbut-2-en-1-yl diphosphate reductase: JQS30_12755.

Compounds on the reference map, across all species:
Pyruvate; Acetyl-CoA; D-Glyceraldehyde 3-phosphate; Isopentenyl diphosphate; Dimethylallyl diphosphate; Acetoacetyl-CoA; Geranyl diphosphate; Geranylgeranyl diphosphate; (S)-3-Hydroxy-3-methylglutaryl-CoA; (R)-Mevalonate; trans,trans-Farnesyl diphosphate; (R)-5-Phosphomevalonate; (2E,6E)-Farnesol; (R)-5-Diphosphomevalonate; all-trans-Hexaprenyl diphosphate; cis-1,4-Polyisoprene; 2-trans,6-trans-Farnesal; all-trans-Nonaprenyl diphosphate; all-trans-Octaprenyl diphosphate; all-trans-Heptaprenyl diphosphate; all-trans-Pentaprenyl diphosphate; Protein C-terminal S-farnesyl-L-cysteine; di-trans,poly-cis-Undecaprenyl diphosphate; Protein C-terminal S-farnesyl-L-cysteine methyl ester; Phytyl diphosphate; ditrans,polycis-Polyprenyl diphosphate; Polyprenol; 2-C-Methyl-D-erythritol 4-phosphate; 4-(Cytidine 5'-diphospho)-2-C-methyl-D-erythritol; 2-Phospho-4-(cytidine 5'-diphospho)-2-C-methyl-D-erythritol; 1-Deoxy-D-xylulose 5-phosphate; 2-C-Methyl-D-erythritol 2,4-cyclodiphosphate; 1-Hydroxy-2-methyl-2-butenyl 4-diphosphate; Isoprene; 2-cis,6-trans-Farnesyl diphosphate; all-trans-Decaprenyl diphosphate; trans,octacis-Decaprenyl diphosphate; Farnesylcysteine; 2-cis,6-cis-Farnesyl diphosphate; tritrans,heptacis-Undecaprenyl diphosphate; trans,polycis-Polyprenyl diphosphate; S-Farnesyl protein; trans,trans-Farnesyl phosphate; Isopentenyl phosphate; (R)-Mevalonate 3-phosphate; (R)-Mevalonate 3,5-bisphosphate; trans-Anhydromevalonate 5-phosphate

Related pathways:
  Glycolysis / Gluconeogenesis; Ubiquinone and other terpenoid-quinone biosynthesis; Cysteine and methionine metabolism
